Organism: Escherichia fergusonii ATCC 35469. Proteins placed by automatic annotation (unreviewed entries).

Sub-pathway: ADP-L-glycero-beta-D-manno-heptose from D-glycero-beta-D-manno-heptose 7-phosphate
Step 2 of 4: D-glycero-beta-D-manno-heptose 1,7-bisphosphate 7-phosphatase (EC 3.1.3.82). Genes: gmhB (EFER_0224, B7LWA4)
  D-glycero-beta-D-manno-heptose 1,7-bisphosphate + H2O = D-glycero-beta-D-manno-heptose 1-phosphate + phosphate [RHEA:28518]

Pathway: ADP-L-glycero-beta-D-manno-heptose biosynthesis (nucleotide-sugar biosynthesis) in Escherichia fergusonii ATCC 35469.
